Organism: Chryseobacterium elymi. Proteins placed by automatic annotation (unreviewed entries).

Sub-pathway: (S)-tetrahydrodipicolinate from L-aspartate
Step 1 of 4: homoserine dehydrogenase (EC 1.1.1.3). Genes: DRF60_10255 (A0A3D9DJ44)
  L-homoserine + NADP(+) = L-aspartate 4-semialdehyde + NADPH + H(+) [RHEA:15761]
  L-homoserine + NAD(+) = L-aspartate 4-semialdehyde + NADH + H(+) [RHEA:15757]
Step 1 of 4: aspartate kinase (EC 2.7.2.4). Genes: DRF60_18955 (A0A3D9D717)
  L-aspartate + ATP = 4-phospho-L-aspartate + ADP [RHEA:23776]
Step 1 of 4: aspartate kinase (EC 2.7.2.4); homoserine dehydrogenase (EC 1.1.1.3). Genes: DRF60_14490 (A0A3D9DDI4)
  L-aspartate + ATP = 4-phospho-L-aspartate + ADP [RHEA:23776]
  L-homoserine + NAD(+) = L-aspartate 4-semialdehyde + NADH + H(+) [RHEA:15757]
  L-homoserine + NADP(+) = L-aspartate 4-semialdehyde + NADPH + H(+) [RHEA:15761]
Step 2 of 4: aspartate-semialdehyde dehydrogenase (EC 1.2.1.11). Genes: asd (DRF60_00650, A0A3D9DQJ5)
  L-aspartate 4-semialdehyde + phosphate + NADP(+) = 4-phospho-L-aspartate + NADPH + H(+) [RHEA:24284]
Step 3 of 4: 4-hydroxy-tetrahydrodipicolinate synthase (EC 4.3.3.7). Genes: dapA (DRF60_16540, A0A3D9DAF4)
  L-aspartate 4-semialdehyde + pyruvate = (2S,4S)-4-hydroxy-2,3,4,5-tetrahydrodipicolinate + H2O + H(+) [RHEA:34171]
Step 4 of 4: 4-hydroxy-tetrahydrodipicolinate reductase (EC 1.17.1.8). Genes: dapB (DRF60_13140, A0A3D9DFN4)
  (S)-2,3,4,5-tetrahydrodipicolinate + NAD(+) + H2O = (2S,4S)-4-hydroxy-2,3,4,5-tetrahydrodipicolinate + NADH + H(+) [RHEA:35323]
  (S)-2,3,4,5-tetrahydrodipicolinate + NADP(+) + H2O = (2S,4S)-4-hydroxy-2,3,4,5-tetrahydrodipicolinate + NADPH + H(+) [RHEA:35331]

Sub-pathway: DL-2,6-diaminopimelate from LL-2,6-diaminopimelate
Step 1 of 1: diaminopimelate epimerase (EC 5.1.1.7). Genes: dapF (DRF60_07595, A0A3D9DMA6)
  (2S,6S)-2,6-diaminopimelate = meso-2,6-diaminopimelate [RHEA:15393]

Sub-pathway: L-lysine from DL-2,6-diaminopimelate
Step 1 of 1: diaminopimelate decarboxylase (EC 4.1.1.20). Genes: lysA (DRF60_19350, A0A3D9D686)
  meso-2,6-diaminopimelate + H(+) = L-lysine + CO2 [RHEA:15101]

Pathway: L-lysine biosynthesis via DAP pathway (amino-acid biosynthesis) in Chryseobacterium elymi.
